MapMan bin: Protein homeostasis > ubiquitin-proteasome system > membrane-associated protein degradation > ER-associated protein degradation (ERAD) > HRD1 E3 ubiquitin ligase complex
Species: Digitaria exilis
Database: MapMan bin assignment (PLAZA 5.0)
Identifier: 19.2.4.2.1
Parent bin: Protein homeostasis > ubiquitin-proteasome system > membrane-associated protein degradation > ER-associated protein degradation (ERAD)
Child terms with annotated genes: Protein homeostasis > ubiquitin-proteasome system > membrane-associated protein degradation > ER-associated protein degradation (ERAD) > HRD1 E3 ubiquitin ligase complex > E3 ubiquitin ligase component HRD1 (3); Protein homeostasis > ubiquitin-proteasome system > membrane-associated protein degradation > ER-associated protein degradation (ERAD) > HRD1 E3 ubiquitin ligase complex > E2 ubiquitin-conjugating component Ubc7/13/14 (4); Protein homeostasis > ubiquitin-proteasome system > membrane-associated protein degradation > ER-associated protein degradation (ERAD) > HRD1 E3 ubiquitin ligase complex > adaptor protein component HRD3 (2); Protein homeostasis > ubiquitin-proteasome system > membrane-associated protein degradation > ER-associated protein degradation (ERAD) > HRD1 E3 ubiquitin ligase complex > substrate recruitment component OS9 (2); Protein homeostasis > ubiquitin-proteasome system > membrane-associated protein degradation > ER-associated protein degradation (ERAD) > HRD1 E3 ubiquitin ligase complex > associated plant-specific component EBS7 (2); Protein homeostasis > ubiquitin-proteasome system > membrane-associated protein degradation > ER-associated protein degradation (ERAD) > HRD1 E3 ubiquitin ligase complex > associated plant-specific component PAWH (2)

Protein homeostasis > ubiquitin-proteasome system > membrane-associated protein degradation > ER-associated protein degradation (ERAD) > HRD1 E3 ubiquitin ligase complex > E3 ubiquitin ligase component HRD1 (3):
Dexi4A01G0012130, Dexi4B01G0012230, Dexi6A01G0015780

Protein homeostasis > ubiquitin-proteasome system > membrane-associated protein degradation > ER-associated protein degradation (ERAD) > HRD1 E3 ubiquitin ligase complex > E2 ubiquitin-conjugating component Ubc7/13/14 (4):
- Dexi3A01G0021750
- Dexi5A01G0032020
- Dexi3B01G0022350
- Dexi5B01G0032260

Protein homeostasis > ubiquitin-proteasome system > membrane-associated protein degradation > ER-associated protein degradation (ERAD) > HRD1 E3 ubiquitin ligase complex > adaptor protein component HRD3 (2):
- Dexi9A01G0040760
- Dexi9B01G0039870

Protein homeostasis > ubiquitin-proteasome system > membrane-associated protein degradation > ER-associated protein degradation (ERAD) > HRD1 E3 ubiquitin ligase complex > substrate recruitment component OS9 (2):
Dexi4A01G0018700, Dexi4B01G0018360

Protein homeostasis > ubiquitin-proteasome system > membrane-associated protein degradation > ER-associated protein degradation (ERAD) > HRD1 E3 ubiquitin ligase complex > associated plant-specific component EBS7 (2):
Dexi7B01G0018860, Dexi7A01G0018240

Protein homeostasis > ubiquitin-proteasome system > membrane-associated protein degradation > ER-associated protein degradation (ERAD) > HRD1 E3 ubiquitin ligase complex > associated plant-specific component PAWH (2):
- Dexi9B01G0008600
- Dexi9A01G0008980
